Organism: Marinifilum flexuosum. Proteins placed by automatic annotation (unreviewed entries).

Sub-pathway: UDP-alpha-D-glucuronate from UDP-alpha-D-glucose
Step 1 of 1: UDP-glucose 6-dehydrogenase (EC 1.1.1.22). Genes: BXY64_2612 (A0A419X483)
  UDP-alpha-D-glucose + 2 NAD(+) + H2O = UDP-alpha-D-glucuronate + 2 NADH + 3 H(+) [RHEA:23596]

Pathway: UDP-alpha-D-glucuronate biosynthesis (nucleotide-sugar biosynthesis) in Marinifilum flexuosum.
